Organism: Eragrostis tef

Inferred computationally, by protein orthology, from the curated rice pathway; names of forms and residue numbers follow that pathway's proteins.

Steps, following the curated links (steps without a link are placed after those that make their inputs):

1. dihydroneopterin aldolase
Reaction: dihydroneopterin -> glycolaldehyde + 6-hydroxymethyl-dihydropterin
Takes place in: cytosol
Catalysed by: dihydroneopterin aldolase, dihydroneopterin aldolase activity (EC 4.1.2.25)
Where:
  dihydroneopterin = 7,8-dihydroneopterin
  dihydroneopterin aldolase = any of Homologues of dihydroneopterin aldolase (LOC_OS08G44210.1), Homologues of dihydroneopterin aldolase (LOC_OS06G06100.1)
  Homologues of dihydroneopterin aldolase (LOC_OS08G44210.1) = any of Et_8B_060010, Et_8A_057522
  Homologues of dihydroneopterin aldolase (LOC_OS06G06100.1) = any of Et_2A_015755, Et_2B_019888
Next: step 2

2. 2-amino-4-hydroxy-6-hydroxymethyldihydropteridine pyrophosphokinase
Reaction: 6-hydroxymethyl-dihydropterin + ATP -> 2-amino-4-hydroxy-6-hydroxymethyl-7,8-dihydropteridine diphosphate + AMP
Takes place in: cytosol
Catalysed by: 2-amino-4-hydroxy-6-hydroxymethyldihydropteridine diphosphokinase, 2-amino-4-hydroxy-6-hydroxymethyldihydropteridine diphosphokinase activity (EC 2.7.6.3)
Where:
  2-amino-4-hydroxy-6-hydroxymethyl-7,8-dihydropteridine diphosphate = (2-amino-4-hydroxy-7,8-dihydropteridin-6-yl)methyl trihydrogen diphosphate
  2-amino-4-hydroxy-6-hydroxymethyldihydropteridine diphosphokinase = any of Homologues of folic acid synthesis protein (LOC_OS07G42632.1), Homologues of OsFBX395 - F-box domain containing protein (LOC_OS11G03680.1)
  Homologues of folic acid synthesis protein (LOC_OS07G42632.1) = any of Et_5B_045521, Et_5A_041903
  Homologues of OsFBX395 - F-box domain containing protein (LOC_OS11G03680.1) = any of Et_4B_040079, Et_4A_035110, Et_4A_035105
Next: step 3

3. Dihydropteroate synthase
Reaction: ABENZ + 2-amino-4-hydroxy-6-hydroxymethyl-7,8-dihydropteridine diphosphate -> 7,8-dihydropteroate + PPi
Takes place in: cytosol
Catalysed by: dihydropteroate synthase, dihydropteroate synthase activity (EC 2.5.1.15)
Where:
  ABENZ = 4-aminobenzoic acid
  7,8-dihydropteroate = 7,8-dihydropteroic acid
  dihydropteroate synthase = any of Homologues of folic acid synthesis protein (LOC_OS07G42632.1), Homologues of vacuolar protein-sorting protein bro1 (LOC_OS10G35250.1)
  Homologues of vacuolar protein-sorting protein bro1 (LOC_OS10G35250.1) = any of Et_1B_011865, Et_1A_007066

4. dihydrofolate reductase
Reaction: DHF + NADPH + H+ -> NADP+ + THF
Takes place in: cytosol
Catalysed by: Homologues of bifunctional dihydrofolate reductase-thymidylate synthase (LOC_OS11G29390.1), dihydrofolate reductase activity (EC 1.5.1.3)
Where:
  DHF = dihydrofolate(2-)
  THF = (6S)-5,6,7,8-tetrahydrofolate(2-)
  Homologues of bifunctional dihydrofolate reductase-thymidylate synthase (LOC_OS11G29390.1) = any of Et_1B_011681, Et_2A_017593, Et_1A_006850, Et_2B_021470
Next: step 6, step 5
Leads on, in another pathway, to: Glycine hydroxymethyltransferase; Glycine hydroxymethyltransferase II

5. tetrahydrofolate synthase
Reaction: ATP + L-Glu + THF -> ADP + Pi + THF-L-glutamate
Takes place in: cytosol
Catalysed by: tetrahydrofolate synthase, tetrahydrofolylpolyglutamate synthase activity (EC 6.3.2.17)
Where:
  L-Glu = L-glutamate(1-)
  THF-L-glutamate = 5,6,7,8-tetrahydrofolyl-L-glutamic acid
  tetrahydrofolate synthase = any of Homologues of folylpolyglutamate synthetase (LOC_OS10G35940.1), Et_6A_046380, Homologues of folylpolyglutamate synthase (LOC_OS03G02030.1), Homologues of Mur ligase family protein (LOC_OS10G40130.1)
  Homologues of folylpolyglutamate synthetase (LOC_OS10G35940.1) = any of Et_1A_007019, Et_1B_011820
  Homologues of folylpolyglutamate synthase (LOC_OS03G02030.1) = any of Et_1A_006183, Et_1B_011081, Et_4A_034630, Et_4B_038687
  Homologues of Mur ligase family protein (LOC_OS10G40130.1) = any of Et_1A_006776, Et_1B_011632

6. folylpolyglutamate synthetase
Reaction: ATP + a tetrahydrofolate polyglutamate + L-Glu -> ADP + Pi + a tetrahydrofolate polyglutamate
Takes place in: cytosol
Catalysed by: tetrahydrofolate synthase, tetrahydrofolylpolyglutamate synthase activity (EC 6.3.2.17)
Follows, from another pathway: Glycine hydroxymethyltransferase

7. an N10-formyl-tetrahydrofolate+ADP+phosphate->a tetrahydrofolate polyglutamate+ATP+formate
Reaction: an N10-formyl-tetrahydrofolate + ADP + Pi -> a tetrahydrofolate polyglutamate + ATP + HCOOH
Takes place in: cytosol
Catalysed by: Homologues of formate--tetrahydrofolate ligase (LOC_OS09G27420.1)
Where:
  HCOOH = formate
  Homologues of formate--tetrahydrofolate ligase (LOC_OS09G27420.1) = any of Et_2A_016188, Et_2B_020295

Participating genes (26): Et_1A_006183, Et_1A_006776, Et_1A_006850, Et_1A_007019, Et_1A_007066, Et_1B_011081, Et_1B_011632, Et_1B_011681, Et_1B_011820, Et_1B_011865, Et_2A_015755, Et_2A_016188, Et_2A_017593, Et_2B_019888, Et_2B_020295, Et_2B_021470, Et_4A_034630, Et_4A_035105, Et_4A_035110, Et_4B_038687, Et_4B_040079, Et_5A_041903, Et_5B_045521, Et_6A_046380, Et_8A_057522, Et_8B_060010

Pathway: Tetrahydrofolate biosynthesis II
Plant Reactome R-ETE-1119523; GO: tetrahydrofolate biosynthetic process (GO:0046654)

Parent pathway: Cofactor biosyntheses